# Peptidoglycan biosynthesis - Actinomadura citrea
KEGG pathway acir00550
Organism: Actinomadura citrea (Prokaryotes > Bacteria > Actinomycetota > Actinomadura)
The steps and any description are KEGG's general ones. This genome's genes are matched to them by orthology.
Class: Metabolism > Glycan biosynthesis and metabolism

Peptidoglycan is a macromolecule made of long aminosugar strands cross-linked by short peptides. It forms the cell wall in bacteria surrounding the cytoplasmic membrane. The glycan strands are typically comprised of repeating N-acetylglucosamine (GlcNAc) and N-acetylmuramic acid (MurNAc) disaccharides. Each MurNAc is linked to a peptide of three to five amino acid residues. Disaccharide subunits are first assembled on the cytoplasmic side of the bacterial membrane on a polyisoprenoid anchor (lipid I and II). Polymerization of disaccharide subunits by transglycosylases and cross-linking of glycan strands by transpeptidases occur on the other side of the membrane. Bacterial cell wall biosynthesis inhibitors form a major class of antibiotics.

Reactions:
- UDP-N-acetyl-alpha-D-glucosamine => UDP-N-acetyl-3-(1-carboxyvinyl)-D-glucosamine. Phosphoenolpyruvate + UDP-N-acetyl-alpha-D-glucosamine <=> UDP-N-acetyl-3-(1-carboxyvinyl)-D-glucosamine + Orthophosphate (R00660, EC 2.5.1.7). Catalysed by UDP-N-acetylglucosamine 1-carboxyvinyltransferase: murA (OG979_16875), murA (OG979_42170).
- UDP-N-acetyl-3-(1-carboxyvinyl)-D-glucosamine => UDP-N-acetylmuramate. UDP-N-acetylmuramate + NAD+ <=> UDP-N-acetyl-3-(1-carboxyvinyl)-D-glucosamine + NADH + H+ (R03191, EC 1.3.1.98). Catalysed by UDP-N-acetylmuramate dehydrogenase: OG979_22430.
- UDP-N-acetylmuramate => UDP-N-acetylmuramoyl-L-alanine. ATP + UDP-N-acetylmuramate + L-Alanine <=> ADP + Orthophosphate + UDP-N-acetylmuramoyl-L-alanine (R03193, EC 6.3.2.8). Catalysed by UDP-N-acetylmuramate--alanine ligase: murC (OG979_03850).
- UDP-N-acetylmuramoyl-L-alanine => UDP-N-acetylmuramoyl-L-alanyl-D-glutamate. ATP + UDP-N-acetylmuramoyl-L-alanine + D-Glutamate <=> ADP + Orthophosphate + UDP-N-acetylmuramoyl-L-alanyl-D-glutamate (R02783, EC 6.3.2.9). Catalysed by UDP-N-acetylmuramoylalanine--D-glutamate ligase: murD (OG979_03865).
- UDP-N-acetylmuramoyl-L-alanyl-gamma-D-glutamyl-L-lysine + D-Alanyl-D-alanine => UDPMurNAc(oyl-L-Ala-D-gamma-Glu-L-Lys-D-Ala-D-Ala). ATP + UDP-N-acetylmuramoyl-L-alanyl-gamma-D-glutamyl-L-lysine + D-Alanyl-D-alanine <=> ADP + Orthophosphate + UDPMurNAc(oyl-L-Ala-D-gamma-Glu-L-Lys-D-Ala-D-Ala) (R04573, EC 6.3.2.10). Catalysed by UDP-N-acetylmuramoyl-tripeptide--D-alanyl-D-alanine ligase: OG979_03875.
- UDPMurNAc(oyl-L-Ala-D-gamma-Glu-L-Lys-D-Ala-D-Ala) + di-trans,poly-cis-Undecaprenyl phosphate => MurAc(oyl-L-Ala-D-gamma-Glu-L-Lys-D-Ala-D-Ala)-diphospho-undecaprenol. UDPMurNAc(oyl-L-Ala-D-gamma-Glu-L-Lys-D-Ala-D-Ala) + di-trans,poly-cis-Undecaprenyl phosphate <=> UMP + MurAc(oyl-L-Ala-D-gamma-Glu-L-Lys-D-Ala-D-Ala)-diphospho-undecaprenol (R05629, EC 2.7.8.13). Catalysed by phospho-N-acetylmuramoyl-pentapeptide-transferase: mraY (OG979_03870).
- MurAc(oyl-L-Ala-D-gamma-Glu-L-Lys-D-Ala-D-Ala)-diphospho-undecaprenol => Undecaprenyl-diphospho-N-acetylmuramoyl-(N-acetylglucosamine)-L-alanyl-gamma-D-glutamyl-L-lysyl-D-alanyl-D-alanine. MurAc(oyl-L-Ala-D-gamma-Glu-L-Lys-D-Ala-D-Ala)-diphospho-undecaprenol + UDP-N-acetyl-alpha-D-glucosamine <=> Undecaprenyl-diphospho-N-acetylmuramoyl-(N-acetylglucosamine)-L-alanyl-gamma-D-glutamyl-L-lysyl-D-alanyl-D-alanine + UDP (R05662, EC 2.4.1.227). Catalysed by UDP-N-acetylglucosamine--N-acetylmuramyl-(pentapeptide) pyrophosphoryl-undecaprenol N-acetylglucosamine transferase: murG (OG979_03855).
- Undecaprenyl-diphospho-N-acetylmuramoyl-(N-acetylglucosamine)-L-alanyl-gamma-D-glutamyl-L-lysyl-D-alanyl-D-alanine => Undecaprenyl-diphospho-N-acetylmuramoyl-(N-acetylglucosamine)-L-alanyl-D-isoglutaminyl-L-lysyl-D-alanyl-D-alanine. ATP + Undecaprenyl-diphospho-N-acetylmuramoyl-(N-acetylglucosamine)-L-alanyl-gamma-D-glutamyl-L-lysyl-D-alanyl-D-alanine + Ammonia <=> ADP + Orthophosphate + Undecaprenyl-diphospho-N-acetylmuramoyl-(N-acetylglucosamine)-L-alanyl-D-isoglutaminyl-L-lysyl-D-alanyl-D-alanine (R05030, EC 6.3.5.13). Catalysed by lipid II isoglutaminyl synthase (glutamine-hydrolysing): OG979_13415; lipid II isoglutaminyl synthase (glutamine-hydrolysing): OG979_13420.
- UDP-N-acetylmuramoyl-L-alanyl-D-glutamate => UDP-N-acetylmuramoyl-L-alanyl-gamma-D-glutamyl-meso-2,6-diaminopimelate. ATP + UDP-N-acetylmuramoyl-L-alanyl-D-glutamate + meso-2,6-Diaminoheptanedioate <=> ADP + Orthophosphate + UDP-N-acetylmuramoyl-L-alanyl-gamma-D-glutamyl-meso-2,6-diaminopimelate (R02788, EC 6.3.2.13). Catalysed by UDP-N-acetylmuramoyl-L-alanyl-D-glutamate--2,6-diaminopimelate ligase: OG979_03880.
- UDP-N-acetylmuramoyl-L-alanyl-gamma-D-glutamyl-meso-2,6-diaminopimelate + D-Alanyl-D-alanine => UDP-N-acetylmuramoyl-L-alanyl-D-glutamyl-6-carboxy-L-lysyl-D-alanyl-D-alanine. ATP + UDP-N-acetylmuramoyl-L-alanyl-gamma-D-glutamyl-meso-2,6-diaminopimelate + D-Alanyl-D-alanine <=> ADP + Orthophosphate + UDP-N-acetylmuramoyl-L-alanyl-D-glutamyl-6-carboxy-L-lysyl-D-alanyl-D-alanine (R04617, EC 6.3.2.10). Catalysed by UDP-N-acetylmuramoyl-tripeptide--D-alanyl-D-alanine ligase: OG979_03875.
- UDP-N-acetylmuramoyl-L-alanyl-D-glutamyl-6-carboxy-L-lysyl-D-alanyl-D-alanine + di-trans,poly-cis-Undecaprenyl phosphate => Undecaprenyl-diphospho-N-acetylmuramoyl-L-alanyl-D-glutamyl-meso-2,6-diaminopimeloyl-D-alanyl-D-alanine. UDP-N-acetylmuramoyl-L-alanyl-D-glutamyl-6-carboxy-L-lysyl-D-alanyl-D-alanine + di-trans,poly-cis-Undecaprenyl phosphate <=> UMP + Undecaprenyl-diphospho-N-acetylmuramoyl-L-alanyl-D-glutamyl-meso-2,6-diaminopimeloyl-D-alanyl-D-alanine (R05630, EC 2.7.8.13). Catalysed by phospho-N-acetylmuramoyl-pentapeptide-transferase: mraY.
- Undecaprenyl-diphospho-N-acetylmuramoyl-L-alanyl-D-glutamyl-meso-2,6-diaminopimeloyl-D-alanyl-D-alanine => Undecaprenyl-diphospho-N-acetylmuramoyl-(N-acetylglucosamine)-L-alanyl-D-glutamyl-meso-2,6-diaminopimeloyl-D-alanyl-D-alanine. Undecaprenyl-diphospho-N-acetylmuramoyl-L-alanyl-D-glutamyl-meso-2,6-diaminopimeloyl-D-alanyl-D-alanine + UDP-N-acetyl-alpha-D-glucosamine <=> Undecaprenyl-diphospho-N-acetylmuramoyl-(N-acetylglucosamine)-L-alanyl-D-glutamyl-meso-2,6-diaminopimeloyl-D-alanyl-D-alanine + UDP (R05032, EC 2.4.1.227). Catalysed by UDP-N-acetylglucosamine--N-acetylmuramyl-(pentapeptide) pyrophosphoryl-undecaprenol N-acetylglucosamine transferase: murG.
- UDP-N-acetyl-3-(1-carboxyvinyl)-D-glucosamine => UDP-N-acetylmuramate. UDP-N-acetylmuramate + NADP+ <=> UDP-N-acetyl-3-(1-carboxyvinyl)-D-glucosamine + NADPH + H+ (R03192, EC 1.3.1.98). Catalysed by UDP-N-acetylmuramate dehydrogenase: OG979_22430.
- D-Alanine <=> D-Alanyl-D-alanine. ATP + 2 D-Alanine <=> ADP + Orthophosphate + D-Alanyl-D-alanine (R01150, EC 6.3.2.4). Catalysed by D-alanine-D-alanine ligase: OG979_07065, OG979_18415, OG979_38945.
- di-trans,poly-cis-Undecaprenyl diphosphate => di-trans,poly-cis-Undecaprenyl phosphate. di-trans,poly-cis-Undecaprenyl diphosphate + H2O <=> di-trans,poly-cis-Undecaprenyl phosphate + Orthophosphate (R05627, EC 3.6.1.27). Catalysed by undecaprenyl-diphosphatase: OG979_33665.

Other genes on the map:
- OG979_03885: penicillin-binding transpeptidase domain-containing protein [K03587; EC 3.4.16.4]
- OG979_17985: penicillin-binding transpeptidase domain-containing protein [K05364]
- mrdA (OG979_29015): penicillin-binding protein 2 [K05515; EC 3.4.16.4]
- rodA (OG979_29020): peptidoglycan glycosyltransferase [K05837; EC 2.4.99.28]
- OG979_23490: D-alanyl-D-alanine carboxypeptidase [K07258; EC 3.4.16.4]
- OG979_24905: hypothetical protein [K07258; EC 3.4.16.4]
- dacB (OG979_14510): D-alanyl-D-alanine carboxypeptidase/D-alanyl-D-alanine-endopeptidase [K07259; EC 3.4.16.4, 3.4.21.-]
- dacB (OG979_21415): D-alanyl-D-alanine carboxypeptidase/D-alanyl-D-alanine-endopeptidase [K07259; EC 3.4.16.4, 3.4.21.-]
- OG979_17225: M15 family metallopeptidase [K07260; EC 3.4.17.14]
- OG979_38955: M15 family metallopeptidase [K07260; EC 3.4.17.14]
